L-cysteine biosynthesis in Sugiyamaella lignohabitans

Class: Amino-acid biosynthesis. Proteins placed by automatic annotation (unreviewed entries).

Sub-pathway: L-cysteine from L-homocysteine and L-serine
Step 1 of 2: cystathionine beta-synthase (EC 4.2.1.22). Genes: CYS4 (AWJ20_5157, A0A167EKW8)
  L-homocysteine + L-serine = L,L-cystathionine + H2O [RHEA:10112]
